One subsystem of KBase model GCF_000007345.1, a genome-scale metabolic model of Methanosarcina acetivorans C2A: 19 reactions and 19 genes.
The model file names no subsystems; reactions are grouped by the subsystem or pathway that their identifiers have in BiGG, VMH, KEGG or MetaCyc, so a group may be only a fragment of its pathway.

1. ATP:shikimate 3-phosphotransferase, EC 2.7.1.71
   ATP + Shikimate ⇌ ADP + H+ + 3-phosphoshikimate  (cytosol)
   Genes: MA_RS16895 or MA_RS07150
   KEGG R02412

2. Phosphoenolpyruvate:3-phosphoshikimate 5-O-(1-carboxyvinyl)-transferase, EC 2.5.1.19
   Phosphoenolpyruvate + 3-phosphoshikimate ⇌ Phosphate + 5-O--1-Carboxyvinyl-3-phosphoshikimate  (cytosol)
   Genes: aroA [MA_RS23690]
   KEGG R03460

3. 5-O-(1-Carboxyvinyl)-3-phosphoshikimate phosphate-lyase (chorismate-forming), EC 4.2.3.5
   5-O--1-Carboxyvinyl-3-phosphoshikimate → Phosphate + Chorismate  (cytosol)
   Genes: aroC [MA_RS02890]
   KEGG R01714

4. Chorismate pyruvate-lyase (amino-accepting), EC 4.1.3.27
   L-Glutamine + Chorismate → Pyruvate + L-Glutamate + H+ + Anthranilate  (cytosol)
   Genes: MA_RS15660 and trpE [MA_RS15665]
   KEGG R00986

5. N-(5-Phospho-D-ribosyl)anthranilate:pyrophosphate phosphoribosyl-transferase, EC 2.4.2.18
   Anthranilate + PRPP → PPi + H+ + N-5-phosphoribosyl-anthranilate  (cytosol)
   Genes: trpD [MA_RS15675]
   KEGG R01073

6. N-(5-Phospho-beta-D-ribosyl)anthranilate ketol-isomerase, EC 5.3.1.24
   N-5-phosphoribosyl-anthranilate ⇌ 1-(2-carboxyphenylamino)-1-deoxyribulose 5-phosphate  (cytosol)
   Genes: MA_RS15670
   KEGG R03509

7. 1-(2-Carboxyphenylamino)-1-deoxy-D-ribulose-5-phosphate carboxy-lyase(cyclizing), EC 4.1.1.48
   H+ + 1-(2-carboxyphenylamino)-1-deoxyribulose 5-phosphate → H2O + CO2 + Indoleglycerol phosphate  (cytosol)
   Genes: MA_RS15690
   KEGG R03508

8. (1S,2R)-1-C-(indol-3-yl)glycerol 3-phosphate D-glyceraldehyde-3-phosphate-lyase, EC 4.1.2.8, 4.2.1.20
   Indoleglycerol phosphate ⇌ Glyceraldehyde3-phosphate + indol  (cytosol)
   Genes: trpB [MA_RS15685] and trpA [MA_RS15680]
   KEGG R02340

9. L-serine hydro-lyase (adding indole; L-tryptophan-forming), EC 4.2.1.122, 4.2.1.20
   L-Serine + indol → H2O + L-Tryptophan  (cytosol)
   Genes: trpB [MA_RS15685] and trpA [MA_RS15680]
   KEGG R00674

10. chorismate pyruvate-lyase (amino-accepting; anthranilate-forming), EC 4.1.3.27
   NH3 + Chorismate → H2O + Pyruvate + H+ + Anthranilate  (cytosol)
   Genes: MA_RS15660 and trpE [MA_RS15665]
   KEGG R00985

11. Chorismate pyruvatemutase, EC 5.4.99.5
   Chorismate → Prephenate  (cytosol)
   KEGG R01715

12. Prephenate:NAD+ oxidoreductase(decarboxylating), EC 1.3.1.12
   NAD + Prephenate → NADH + CO2 + p-hydroxyphenylpyruvate  (cytosol)
   Genes: MA_RS23980 and MA_RS18720
   KEGG R01728

13. Prephenate:NADP+ oxidoreductase(decarboxylating), EC 1.3.1.13
   NADP + Prephenate → NADPH + CO2 + p-hydroxyphenylpyruvate  (cytosol)
   Genes: MA_RS23980 and MA_RS18720
   KEGG R01730

14. prephenate hydro-lyase (decarboxylating; phenylpyruvate-forming), EC 4.2.1.51, 4.2.1.91
   H+ + Prephenate → H2O + CO2 + Phenylpyruvate  (cytosol)
   Genes: pheA [MA_RS16475]
   KEGG R01373

15. L-arogenate:2-oxoglutarate aminotransferase, EC 2.6.1.57, 2.6.1.78
   Oxaloacetate + Pretyrosine ⇌ L-Aspartate + Prephenate  (cytosol)
   Genes: MA_RS04795 and MA_RS07185
   KEGG R01731

16. Shikimate:NADP+ 3-oxidoreductase, EC 1.1.1.25, 1.1.1.282
   NADP + Shikimate ⇌ NADPH + H+ + 3-Dehydroshikimate  (cytosol)
   Genes: MA_RS23975
   KEGG R02413

17. Phosphoenolpyruvate:D-erythrose-4-phosphate C-(1-carboxyvinyl)transferase (phosphate hydrolysing, 2-carboxy-2-oxoethyl-forming), EC 2.5.1.54, 4.1.2.15
   H2O + Phosphoenolpyruvate + D-Erythrose4-phosphate → Phosphate + DAHP  (cytosol)
   KEGG R01826

18. 2-Dehydro-3-deoxy-D-arabino-heptonate 7-phosphate phosphate-lyase (cyclyzing), EC 4.2.3.4
   DAHP → Phosphate + 5-Dehydroquinate  (cytosol)
   Genes: MA_RS23965
   KEGG R03083

19. 3-Dehydroquinate hydro-lyase, EC 4.2.1.10
   5-Dehydroquinate → H2O + 3-Dehydroshikimate  (cytosol)
   Genes: aroD [MA_RS23970]
   KEGG R03084

Subsystem: Phenylalanine, tyrosine and tryptophan biosynthesis